A KEGG organism pathway
Organism: Meiothermus ruber DSM 1279 (Prokaryotes > Bacteria > Deinococcota > Meiothermus)
Derived from the reference map by orthology, which does not show that the pathway is active here.

[Reaction sequence 1]
(1) D-Fructose 6-phosphate => D-Glucosamine 6-phosphate. L-Glutamine + D-Fructose 6-phosphate <=> L-Glutamate + D-Glucosamine 6-phosphate (R00768, EC 2.6.1.16). Catalysed by glutamine---fructose-6-phosphate transaminase (isomerizing): Mrub_2991, Mrub_0422.
(2) D-Glucosamine 6-phosphate <=> alpha-D-Glucosamine 1-phosphate. alpha-D-Glucosamine 1-phosphate <=> D-Glucosamine 6-phosphate (R02060, EC 5.4.2.10). Catalysed by phosphoglucosamine mutase: Mrub_1578.
(3) alpha-D-Glucosamine 1-phosphate => N-Acetyl-alpha-D-glucosamine 1-phosphate. Acetyl-CoA + alpha-D-Glucosamine 1-phosphate <=> CoA + N-Acetyl-alpha-D-glucosamine 1-phosphate (R05332, EC 2.3.1.157). Catalysed by bifunctional UDP-N-acetylglucosamine pyrophosphorylase / glucosamine-1-phosphate N-acetyltransferase: Mrub_1764.
(4) N-Acetyl-alpha-D-glucosamine 1-phosphate => UDP-N-acetyl-alpha-D-glucosamine. UTP + N-Acetyl-alpha-D-glucosamine 1-phosphate <=> Diphosphate + UDP-N-acetyl-alpha-D-glucosamine (R00416, EC 2.7.7.23). Catalysed by bifunctional UDP-N-acetylglucosamine pyrophosphorylase / glucosamine-1-phosphate N-acetyltransferase: Mrub_1764.
(5) UDP-N-acetyl-alpha-D-glucosamine => UDP-N-acetyl-3-(1-carboxyvinyl)-D-glucosamine. Phosphoenolpyruvate + UDP-N-acetyl-alpha-D-glucosamine <=> UDP-N-acetyl-3-(1-carboxyvinyl)-D-glucosamine + Orthophosphate (R00660, EC 2.5.1.7). Catalysed by UDP-N-acetylglucosamine 1-carboxyvinyltransferase: Mrub_1304.
(6) UDP-N-acetyl-3-(1-carboxyvinyl)-D-glucosamine => UDP-N-acetylmuramate. UDP-N-acetylmuramate + NAD+ <=> UDP-N-acetyl-3-(1-carboxyvinyl)-D-glucosamine + NADH + H+ (R03191, EC 1.3.1.98). Catalysed by UDP-N-acetylmuramate dehydrogenase: Mrub_2007. Alternatively: UDP-N-acetylmuramate + NADP+ <=> UDP-N-acetyl-3-(1-carboxyvinyl)-D-glucosamine + NADPH + H+ (R03192, EC 1.3.1.98). Catalysed by UDP-N-acetylmuramate dehydrogenase: Mrub_2007.

[Reaction sequence 2]
(1) alpha-D-Galactose => alpha-D-Galactose 1-phosphate. ATP + alpha-D-Galactose <=> ADP + alpha-D-Galactose 1-phosphate (R01092, EC 2.7.1.6). Catalysed by galactokinase: Mrub_2815.
(2) alpha-D-Galactose 1-phosphate <=> UDP-alpha-D-galactose. UDP-glucose + alpha-D-Galactose 1-phosphate <=> D-Glucose 1-phosphate + UDP-alpha-D-galactose (R00955, EC 2.7.7.12). Catalysed by UDPglucose--hexose-1-phosphate uridylyltransferase: Mrub_2813.

[Reaction sequence 3]
(1) UDP-glucose <=> UDP-alpha-D-galactose (R00291, EC 5.1.3.2). Catalysed by UDP-glucose 4-epimerase: Mrub_2141.
(2) UDP-alpha-D-galactose <=> UDP-alpha-D-galactofuranose (R00505, EC 5.4.99.9). Catalysed by UDP-galactopyranose mutase: Mrub_2024.

[Reaction sequence 4 (genes listed for only part of it)]
(1) alpha-D-Glucose => alpha-D-Glucose 6-phosphate. ATP + alpha-D-Glucose <=> ADP + alpha-D-Glucose 6-phosphate (R01786, EC 2.7.1.2). Catalysed by glucokinase: Mrub_0493.
(2) alpha-D-Glucose 6-phosphate <=> D-Glucose 1-phosphate. D-Glucose 1-phosphate <=> alpha-D-Glucose 6-phosphate (R00959, EC 5.4.2.2). Catalysed by phosphoglucomutase: Mrub_2052.
(3) D-Glucose 1-phosphate <=> UDP-glucose. Reaction R00289. No gene is listed for this step.

[Further reactions]
1,6-Anhydro-N-acetyl-beta-muramate => N-Acetylmuramic acid 6-phosphate. ATP + 1,6-Anhydro-N-acetyl-beta-muramate + H2O <=> ADP + N-Acetylmuramic acid 6-phosphate (R12755, EC 2.7.1.170). Catalysed by anhydro-N-acetylmuramic acid kinase: Mrub_2195.
D-Fructose 6-phosphate <=> D-Mannose 6-phosphate. D-Mannose 6-phosphate <=> D-Fructose 6-phosphate (R00772, EC 5.3.1.8). Catalysed by mannose-6-phosphate isomerase: Mrub_2255.
UDP-N-acetyl-alpha-D-glucosamine <=> UDP-N-acetyl-D-mannosamine (R00420, EC 5.1.3.14). Catalysed by UDP-N-acetylglucosamine 2-epimerase (non-hydrolysing): Mrub_2788.
N-Acetyl-D-glucosamine 6-phosphate => D-Glucosamine 6-phosphate. N-Acetyl-D-glucosamine 6-phosphate + H2O <=> D-Glucosamine 6-phosphate + Acetate (R02059, EC 3.5.1.25). Catalysed by N-acetylglucosamine-6-phosphate deacetylase: Mrub_0421.
Chitobiose => N-Acetyl-D-glucosamine. Chitobiose + H2O <=> 2 N-Acetyl-D-glucosamine (R00022, EC 3.2.1.52). Catalysed by beta-N-acetylhexosaminidase: Mrub_0420.
N-Acetylmuramic acid 6-phosphate <=> N-Acetyl-D-glucosamine 6-phosphate. (R)-Lactate + N-Acetyl-D-glucosamine 6-phosphate <=> N-Acetylmuramic acid 6-phosphate + H2O (R08555, EC 4.2.1.126). Catalysed by N-acetylmuramic acid 6-phosphate etherase: Mrub_2465.
alpha-D-Glucose 6-phosphate <=> beta-D-Fructose 6-phosphate (R02740, EC 5.3.1.9). Catalysed by glucose-6-phosphate isomerase: Mrub_2801.
alpha-D-Glucose 6-phosphate <=> D-Fructose 6-phosphate (R13199, EC 5.3.1.9). Catalysed by glucose-6-phosphate isomerase: Mrub_2801.
D-Glucose 1-phosphate <=> ADP-glucose. ATP + D-Glucose 1-phosphate <=> Diphosphate + ADP-glucose (R00948, EC 2.7.7.27). Catalysed by glucose-1-phosphate adenylyltransferase: Mrub_0349.
1,4-beta-D-Xylan => D-Xylose. D-Xylose + 1,4-beta-D-Xylan <=> 1,4-beta-D-Xylan + H2O (R01433, EC 3.2.1.37). Catalysed by xylan 1,4-beta-xylosidase: Mrub_0289.
UDP-L-arabinose <=> UDP-L-arabinofuranose (R09009, EC 5.4.99.9). Catalysed by UDP-galactopyranose mutase: Mrub_2024.
D-Fructose => D-Fructose 6-phosphate. ATP + D-Fructose <=> ADP + D-Fructose 6-phosphate (R00760, EC 2.7.1.4). Catalysed by fructokinase: Mrub_0759, Mrub_2365.

[Other genes on the map]
Mrub_0359: nucleotide sugar dehydrogenase [K13015; EC 1.1.1.136]
Mrub_0358: oxidoreductase domain protein [K13016; EC 1.1.1.335]
Mrub_0357: transferase hexapeptide repeat containing protein [K13018; EC 2.3.1.201]

The pathway described above: Amino sugar and nucleotide sugar metabolism - Meiothermus ruber DSM 1279
KEGG pathway mrb00520
Class: Metabolism > Glycan biosynthesis and metabolism

[Modules complete in this genome]
UDP-Gal biosynthesis, Gal => UDP-Gal (M00554)
UDP-GlcNAc biosynthesis, prokaryotes, Fru-6P => UDP-GlcNAc (M00909)
UDP-MurNAc biosynthesis, Fru-6P => UDP-MurNAc (M00995)
UDP-Galf biosynthesis, UDP-Glc => UDP-Galf (M01004)
